Organism: Roseovarius litorisediminis. Proteins placed by automatic annotation (unreviewed entries).

Sub-pathway: D-alanine from L-alanine
Step 1 of 1: alanine racemase (EC 5.1.1.1). Genes: alr (PEL8287_00336, A0A1Y5R9H4)
  L-alanine = D-alanine [RHEA:20249]

Pathway: D-alanine biosynthesis (amino-acid biosynthesis) in Roseovarius litorisediminis.
